# Lipid metabolism > glycerolipid biosynthesis > phosphatidylethanolamine > mitochondrial phosphatidylserine decarboxylation pathway > phosphatidylserine-transfer-dependent route > UPS2-Mdm35 phospholipid transfer complex

Organism: Lonicera japonica
Source: MapMan bin assignment (PLAZA 5.0)

Lipid metabolism > glycerolipid biosynthesis > phosphatidylethanolamine > mitochondrial phosphatidylserine decarboxylation pathway > phosphatidylserine-transfer-dependent route > UPS2-Mdm35 phospholipid transfer complex > component UPS2 (1):
Lj2P647T17

Identifier: 5.2.4.3.1.1
Parent bin: Lipid metabolism > glycerolipid biosynthesis > phosphatidylethanolamine > mitochondrial phosphatidylserine decarboxylation pathway > phosphatidylserine-transfer-dependent route
Child terms with annotated genes: Lipid metabolism > glycerolipid biosynthesis > phosphatidylethanolamine > mitochondrial phosphatidylserine decarboxylation pathway > phosphatidylserine-transfer-dependent route > UPS2-Mdm35 phospholipid transfer complex > component UPS2 (1)
